L-cysteine biosynthesis in Shimia isoporae

Class: Amino-acid biosynthesis. Proteins placed by automatic annotation (unreviewed entries).

Sub-pathway: L-cysteine from L-serine
Step 1 of 2: serine O-acetyltransferase (EC 2.3.1.30). Genes: BXY66_1229 (A0A4R1NLN7)
  L-serine + acetyl-CoA = O-acetyl-L-serine + CoA [RHEA:24560]
Step 2 of 2: cysteine synthase (EC 2.5.1.47). Genes: BXY66_2909 (A0A4R1N907)
  O-acetyl-L-serine + hydrogen sulfide = L-cysteine + acetate [RHEA:14829]
